A KEGG organism pathway
Organism: Francisella adeliensis (Prokaryotes > Bacteria > other Gammaproteobacteria > Francisella)
Projected from a reference pathway through KEGG orthologs, so not all of it need apply to this organism.

[Reaction sequence 1]
(1) D-Glucose 1-phosphate => dTDP-glucose. dTTP + D-Glucose 1-phosphate <=> Diphosphate + dTDP-glucose (R02328, EC 2.7.7.24). Catalysed by glucose-1-phosphate thymidylyltransferase: rfbA (CDH04_02695).
(2) dTDP-glucose => dTDP-4-oxo-6-deoxy-D-glucose. dTDP-glucose <=> dTDP-4-oxo-6-deoxy-D-glucose + H2O (R06513, EC 4.2.1.46). Catalysed by dTDP-glucose 4,6-dehydratase: rfbB (CDH04_02710).
(3) dTDP-4-oxo-6-deoxy-D-glucose <=> dTDP-4-dehydro-beta-L-rhamnose (R06514, EC 5.1.3.13). Catalysed by dTDP-4-dehydrorhamnose 3,5-epimerase: rfbC (CDH04_02700).
(4) dTDP-4-dehydro-beta-L-rhamnose => dTDP-L-rhamnose. dTDP-L-rhamnose + NADP+ <=> dTDP-4-dehydro-beta-L-rhamnose + NADPH + H+ (R02777, EC 1.1.1.133). Catalysed by dTDP-4-dehydrorhamnose reductase: rfbD (CDH04_02705).

Name of this pathway: Polyketide sugar unit biosynthesis - Francisella adeliensis
KEGG pathway fad00523
Class: Metabolism > Metabolism of terpenoids and polyketides

[Modules complete in this genome]
dTDP-L-Rha biosynthesis, Glc-1P => dTDP-L-Rha (M00793)
